# Base excision repair - Yarrowia lipolytica
KEGG pathway yli03410
Organism: Yarrowia lipolytica (Eukaryotes > Fungi > Ascomycetes > Dipodascomycetes)
Genes are placed on KEGG's reference pathway by orthology. The organism may not use every step.
Class: Genetic Information Processing > Replication and repair

Genes:
- YALI0B12870g: YALI0B12870p [K03660; EC 3.2.2.-, 4.2.99.18]
- YALI0F03641g: YALI0F03641p [K10773; EC 3.2.2.-, 4.2.99.18]
- YALI0D04158g: YALI0D04158p [K03648; EC 3.2.2.27]
- YALI0F04796g: YALI0F04796p [K20813; EC 3.2.2.29]
- YALI0C12144g: YALI0C12144p [K10771; EC 3.1.11.2]
- YALI0E29051g: YALI0E29051p [K08073; EC 3.1.3.32, 2.7.1.78]
- YALI0D07590g: YALI0D07590p [K10862; EC 3.1.4.-]
- YALI0C17061g: YALI0C17061p [K10798; EC 2.4.2.-]
- YALI0E21890g: YALI0E21890p [K10863; EC 3.6.1.70, 3.6.1.71, 3.6.1.72]
- YALI0F19404g: YALI0F19404p [K02332; EC 2.7.7.7]
- YALI0A08426g: YALI0A08426p [K02327; EC 2.7.7.7]
- YALI0D05093g: YALI0D05093p [K02328]
- YALI0B18414g: YALI0B18414p [K03504]
- YALI0B18920g: YALI0B18920p [K03505]
- YALI0E26367g: YALI0E26367p [K02324; EC 2.7.7.7]
- YALI0F28215g: YALI0F28215p [K02325; EC 2.7.7.7]
- YALI0A05401g: YALI0A05401p [K02326; EC 2.7.7.7]
- YALI0A02937g: YALI0A02937p [K03506; EC 2.7.7.7]
- YALI0D10571g: YALI0D10571p [K04802]
- YALI0B16918g: YALI0B16918p [K10754]
- YALI0E10747g: YALI0E10747p [K10755]
- YALI0F07337g: YALI0F07337p [K10755]
- YALI0A02068g: YALI0A02068p [K10756]
- YALI0C21692g: YALI0C21692p [K10756]
- YALI0F20042g: YALI0F20042p [K04799; EC 3.1.-.-]
- YALI0F01034g: YALI0F01034p [K10747; EC 6.5.1.1, 6.5.1.6, 6.5.1.7]
- YALI0F07623g: YALI0F07623p [K10563; EC 3.2.2.23, 4.2.99.18]
- YALI0B14080g: YALI0B14080p [K01247; EC 3.2.2.21]
